Glycolysis in Hungatella effluvii

Class: Carbohydrate degradation. Proteins placed by automatic annotation (unreviewed entries).

Sub-pathway: D-glyceraldehyde 3-phosphate and glycerone phosphate from D-glucose
Step 2 of 4: glucose-6-phosphate isomerase (EC 5.3.1.9). Genes: pgi (DFR60_10765, A0A2V3Y2F8), pgi (DFR60_101278, A0A2V3YC57), pgi (DFR60_101269, A0A2V3YDL5)
  alpha-D-glucose 6-phosphate = beta-D-fructose 6-phosphate [RHEA:11816]
Step 3 of 4: diphosphate--fructose-6-phosphate 1-phosphotransferase (EC 2.7.1.90). Genes: pfp (DFR60_1376, A0A2V3XUD2), pfp (DFR60_12147, A0A2V3XVB4), pfp (DFR60_101260, A0A2V3YC68)
  beta-D-fructose 6-phosphate + diphosphate = beta-D-fructose 1,6-bisphosphate + phosphate + H(+) [RHEA:13613]
Step 3 of 4: 6-phosphofructokinase (EC 2.7.1.11). Genes: pfkA (DFR60_13321, A0A2V3XTC2), pfkA (DFR60_10134, A0A2V3YGF9)
  beta-D-fructose 6-phosphate + ATP = beta-D-fructose 1,6-bisphosphate + ADP + H(+) [RHEA:16109]

Sub-pathway: D-glyceraldehyde 3-phosphate from glycerone phosphate
Step 1 of 1: triose-phosphate isomerase (EC 5.3.1.1). Genes: tpiA (DFR60_109106, A0A2V3Y436), DFR60_101259 (A0A2V3YRK2)
  D-glyceraldehyde 3-phosphate = dihydroxyacetone phosphate [RHEA:18585]

Sub-pathway: pyruvate from D-glyceraldehyde 3-phosphate
Step 2 of 5: phosphoglycerate kinase (EC 2.7.2.3). Genes: pgk (DFR60_109105, A0A2V3Y1G2)
  (2R)-3-phosphoglycerate + ATP = (2R)-3-phospho-glyceroyl phosphate + ADP [RHEA:14801]
Step 3 of 5: phosphoglycerate mutase (2,3-diphosphoglycerate-dependent) (EC 5.4.2.11); phosphoglycerate mutase (2,3-diphosphoglycerate-independent) (EC 5.4.2.12). Genes: gpmI (DFR60_109108, A0A2V3Y3M5)
  (2R)-2-phosphoglycerate = (2R)-3-phosphoglycerate [RHEA:15901]
Step 4 of 5: phosphopyruvate hydratase (EC 4.2.1.11). Genes: DFR60_110160 (A0A2V3Y2V0), eno (DFR60_11190, A0A2V3YDL8)
  (2R)-2-phosphoglycerate = phosphoenolpyruvate + H2O [RHEA:10164]
Step 5 of 5: pyruvate kinase (EC 2.7.1.40). Genes: DFR60_11916 (A0A2V3XVU4)
  pyruvate + ATP = phosphoenolpyruvate + ADP + H(+) [RHEA:18157]
